A KEGG organism pathway
Organism: Iodobacter fluviatilis (Prokaryotes > Bacteria > Betaproteobacteria > Iodobacter)
Derived from the reference map by orthology, which does not show that the pathway is active here.
Only part of this genome's gene assignments is listed here.

[Reactions]
- Benzoylacetyl-CoA => Acetyl-CoA + Benzoyl-CoA. Benzoylacetyl-CoA + CoA <=> Benzoyl-CoA + Acetyl-CoA (R05506, EC 2.3.1.16). Catalysed by acetyl-CoA acyltransferase: C1H71_01225.

Name of this pathway: Ethylbenzene degradation - Iodobacter fluviatilis
KEGG pathway ifl00642
Class: Metabolism > Xenobiotics biodegradation and metabolism
